Organism: Marchantia polymorpha
Source: MapMan bin assignment (PLAZA 5.0)

Genes assigned to this bin (1):
- Mapoly0154s0018

MapMan bin: RNA biosynthesis > organelle machinery > RNA polymerase activities > plastid-encoded RNA polymerase (PEP) complex > regulatory co-factor components > component TAC16
Identifier: 15.6.1.2.3.6
Parent bin: RNA biosynthesis > organelle machinery > RNA polymerase activities > plastid-encoded RNA polymerase (PEP) complex > regulatory co-factor components
